A KEGG organism pathway
Organism: Stegodyphus dumicola (Eukaryotes > Animals > other Arthropods > Chelicerates)
Projected from a reference pathway through KEGG orthologs, so not all of it need apply to this organism.

## Reactions
UDP-alpha-D-galactose + Procollagen 5-hydroxy-L-lysine <=> UDP + 5-(D-Galactosyloxy)-L-lysine-procollagen (R03380, EC 2.4.1.50). Catalysed by lysyl hydroxylase/galactosyltransferase/glucosyltransferase: 118192558, LOC118196474 (118196474).
UDP-glucose + 5-(D-Galactosyloxy)-L-lysine-procollagen <=> UDP + 1,2-D-Glucosyl-5-D-(galactosyloxy)-L-lysine-procollagen (R04491, EC 2.4.1.66). Catalysed by lysyl hydroxylase/galactosyltransferase/glucosyltransferase: 118192558, LOC118196474.
UDP-N-acetyl-D-galactosamine + [Protein]-L-serine <=> UDP + Tn antigen (R05907, EC 2.4.1.41). Catalysed by polypeptide N-acetylgalactosaminyltransferase: 118188151, Pgant35A (118202078), Pgant7 (118203467), 118190991, 118191863, 118181553, 118184403, 118196015, 118184546, 118196804, 118185994, 118187773, 118187809.
Dolichyl phosphate D-mannose + [Protein]-L-serine <=> Dolichyl phosphate + G13027 (R07620, EC 2.4.1.109). Catalysed by dolichyl-phosphate-mannose-protein mannosyltransferase: rt (118205411), tw (118187017).
UDP-D-xylose + G13051 <=> UDP + G03532 (R09290, EC 2.4.2.42). Catalysed by UDP-D-xylose:beta-D-glucoside alpha-1,3-D-xylosyltransferase: 118188725.
GDP-L-fucose + [Protein]-L-serine <=> GDP + G13052 (R09295, EC 2.4.1.221). Catalysed by peptide-O-fucosyltransferase: O-fut1 (118193036), O-fut2 (118185193).
UDP-N-acetyl-D-glucosamine + G13052 <=> UDP + G13053 (R09296, EC 2.4.1.222). Catalysed by fringe: fng (118183468).
UDP-D-galactose + G13053 <=> UDP + G13054 (R09299, EC 2.4.1.-). Catalysed by beta-1,4-galactosyltransferase 3: 118200168, 118198852.
UDP-N-acetyl-D-glucosamine + [Protein]-L-serine <=> UDP + G12573 (R09304, EC 2.4.1.255). Catalysed by protein O-GlcNAc transferase: sxc (118204044).
UDP-D-glucose + [Protein]-L-serine <=> UDP + G13051 (R09315, EC 2.4.1.376). Catalysed by EGF-domain serine glucosyl/xylosyltransferase: 118179673.
UDP-D-glucose + G13052 <=> UDP + G10981 (R09316, EC 2.4.1.-). Catalysed by UDP-glucose:O-linked fucose beta-1,3-glucosyltransferase: 118186827.
UDP-D-xylose + G03532 <=> UDP + G10913 (R12637, EC 2.4.2.62). Catalysed by xylosyl alpha-1,3-xylosyltransferase: 118203439, 118183721.

Name of this pathway: Other types of O-glycan biosynthesis - Stegodyphus dumicola
KEGG pathway sdm00514
Class: Metabolism > Glycan biosynthesis and metabolism
